Phenylalanine metabolism - Marinobacter shengliensis
KEGG pathway mshe00360
Organism: Marinobacter shengliensis (Prokaryotes > Bacteria > other Gammaproteobacteria > Marinobacter)
Derived from the reference map by orthology, which does not show that the pathway is active here.
Class: Metabolism > Amino acid metabolism

## Trans-cinnamate degradation, trans-cinnamate => acetyl-CoA (module M00545, complete in this genome)
Step 1: trans-Cinnamate => cis-3-(3-Carboxyethenyl)-3,5-cyclohexadiene-1,2-diol. trans-Cinnamate + Oxygen + NADH + H+ <=> cis-3-(3-Carboxyethenyl)-3,5-cyclohexadiene-1,2-diol + NAD+ (R06783, EC 1.14.12.19). Catalysed by 3-phenylpropionate/trans-cinnamate dioxygenase ferredoxin reductase component: MAALD49_20390.
Step 2: cis-3-(3-Carboxyethenyl)-3,5-cyclohexadiene-1,2-diol => trans-2,3-Dihydroxycinnamate. Reaction R06785. No gene is listed for this step.
Step 3: From the substrate of step 1: trans-Cinnamate => trans-3-Hydroxycinnamate. Reaction R06781. No gene is listed for this step.
Step 4: trans-3-Hydroxycinnamate => trans-2,3-Dihydroxycinnamate. trans-3-Hydroxycinnamate + Oxygen + NADH + H+ <=> trans-2,3-Dihydroxycinnamate + H2O + NAD+ (R06787, EC 1.14.13.127). Catalysed by 3-(3-hydroxy-phenyl)propionate hydroxylase: mhpA (MAALD49_00910), mhpA (MAALD49_03480).
Step 5: trans-2,3-Dihydroxycinnamate => 2-Hydroxy-6-ketononatrienedioate. trans-2,3-Dihydroxycinnamate + Oxygen <=> 2-Hydroxy-6-ketononatrienedioate (R06788, EC 1.13.11.16). Catalysed by 2,3-dihydroxyphenylpropionate 1,2-dioxygenase: mhpB (MAALD49_03490).
Step 6: 2-Hydroxy-6-ketononatrienedioate => 2-Hydroxy-2,4-pentadienoate. 2-Hydroxy-6-ketononatrienedioate + H2O <=> 2-Hydroxy-2,4-pentadienoate + Fumarate (R06789, EC 3.7.1.14). Catalysed by 2-hydroxy-6-oxonona-2,4-dienedioate hydrolase: mhpC (MAALD49_00920), mhpC (MAALD49_03500).
Step 7: 2-Hydroxy-2,4-pentadienoate => 4-Hydroxy-2-oxopentanoate. 2-Hydroxy-2,4-pentadienoate + H2O <=> 4-Hydroxy-2-oxopentanoate (R02601, EC 4.2.1.80). Catalysed by 2-keto-4-pentenoate hydratase: mhpD (MAALD49_03510).
Step 8: 4-Hydroxy-2-oxopentanoate => Acetaldehyde. Acetaldehyde + Pyruvate <=> 4-Hydroxy-2-oxopentanoate (R00750, EC 4.1.3.39). Catalysed by 4-hydroxy 2-oxovalerate aldolase: mhpE (MAALD49_03530), mhpE (MAALD49_03880).
Step 9: Acetaldehyde <=> Acetyl-CoA. Acetaldehyde + CoA + NAD+ <=> Acetyl-CoA + NADH + H+ (R00228, EC 1.2.1.10). Catalysed by acetaldehyde dehydrogenase: mhpF (MAALD49_03520), mhpF (MAALD49_03870).

## Further reactions
- 3-(2,3-Dihydroxyphenyl)propanoate => 2-Hydroxy-6-oxonona-2,4-diene-1,9-dioate. 3-(2,3-Dihydroxyphenyl)propanoate + Oxygen <=> 2-Hydroxy-6-oxonona-2,4-diene-1,9-dioate (R04376, EC 1.13.11.16). Catalysed by 2,3-dihydroxyphenylpropionate 1,2-dioxygenase: mhpB.
- 2-Hydroxy-6-oxonona-2,4-diene-1,9-dioate => Succinate + 2-Hydroxy-2,4-pentadienoate. 2-Hydroxy-2,4-pentadienoate + Succinate <=> 2-Hydroxy-6-oxonona-2,4-diene-1,9-dioate + H2O (R02603, EC 3.7.1.14). Catalysed by 2-hydroxy-6-oxonona-2,4-dienedioate hydrolase: mhpC.
- 3-(3-Hydroxyphenyl)propanoic acid => 3-(2,3-Dihydroxyphenyl)propanoate. 3-(3-Hydroxyphenyl)propanoic acid + Oxygen + NADH + H+ <=> 3-(2,3-Dihydroxyphenyl)propanoate + H2O + NAD+ (R06786, EC 1.14.13.127). Catalysed by 3-(3-hydroxy-phenyl)propionate hydroxylase: mhpA.
- Phenylpropanoate => cis-3-(Carboxy-ethyl)-3,5-cyclo-hexadiene-1,2-diol. Phenylpropanoate + Oxygen + NADH + H+ <=> cis-3-(Carboxy-ethyl)-3,5-cyclo-hexadiene-1,2-diol + NAD+ (R06782, EC 1.14.12.19). Catalysed by 3-phenylpropionate/trans-cinnamate dioxygenase ferredoxin reductase component: MAALD49_20390.
- Phenylpyruvate <=> L-Phenylalanine. L-Phenylalanine + 2-Oxoglutarate <=> Phenylpyruvate + L-Glutamate (R00694, EC 2.6.1.1, 2.6.1.9). Catalysed by aspartate aminotransferase: aspC (MAALD49_23050), aspB (MAALD49_34810); histidinol-phosphate aminotransferase: hisC2 (MAALD49_23130), hisC1 (MAALD49_26770).
- D-Phenylalanine => Phenylpyruvate. D-Phenylalanine + H2O + Quinone <=> Phenylpyruvate + Ammonia + Hydroquinone (R01374, EC 1.4.5.1). Catalysed by D-amino-acid dehydrogenase: dadA (MAALD49_28340), dadA (MAALD49_36420).
- 2-Phenylacetamide => Phenylacetic acid. 2-Phenylacetamide + H2O <=> Phenylacetic acid + Ammonia (R02540, EC 3.5.1.4). Catalysed by amidase: gatA (MAALD49_02000), MAALD49_12700, amiE (MAALD49_38740).
- L-Phenylalanine => 2-Phenylacetamide. L-Phenylalanine + Oxygen <=> 2-Phenylacetamide + CO2 (R00698, EC 1.11.1.21). Catalysed by catalase-peroxidase: katG1 (MAALD49_22800).

## Modules complete in this genome
- Trans-cinnamate degradation, trans-cinnamate => acetyl-CoA (M00545)
